TRNA-queuosine biosynthesis in Allochromatium humboldtianum

Class: tRNA modification. Proteins placed by automatic annotation (unreviewed entries).

Member: preQ1 synthase (EC 1.7.1.13). Genes: queF (HW932_14205, A0A850R936)
  7-aminomethyl-7-carbaguanine + 2 NADP(+) = 7-cyano-7-carbaguanine + 2 NADPH + 3 H(+) [RHEA:13409]
Member: tRNA-guanosine(34) preQ1 transglycosylase (EC 2.4.2.29). Genes: tgt (HW932_01435, A0A850RFN3)
  7-aminomethyl-7-carbaguanine + guanosine(34) in tRNA = 7-aminomethyl-7-carbaguanosine(34) in tRNA + guanine [RHEA:24104]
Member: S-adenosylmethionine:tRNA ribosyltransferase-isomerase (EC 2.4.99.17). Genes: queA (HW932_10640, A0A850R8T7)
  7-aminomethyl-7-carbaguanosine(34) in tRNA + S-adenosyl-L-methionine = epoxyqueuosine(34) in tRNA + adenine + L-methionine + 2 H(+) [RHEA:32155]
Member: epoxyqueuosine reductase (EC 1.17.99.6). Genes: queG (HW932_04955, A0A850R8A0)
  epoxyqueuosine(34) in tRNA + AH2 = queuosine(34) in tRNA + A + H2O [RHEA:32159]
